Organism: Sphingobacterium siyangense. Proteins placed by automatic annotation (unreviewed entries).

Member: glucuronate isomerase (EC 5.3.1.12). Genes: uxaC (BCY89_11445, A0A420FMW5)
  D-glucuronate = D-fructuronate [RHEA:13049]
  aldehydo-D-galacturonate = keto-D-tagaturonate [RHEA:27702]
Member: mannonate dehydratase (EC 4.2.1.8). Genes: uxuA (BCY89_19240, A0A420FAE8)
  D-mannonate = 2-dehydro-3-deoxy-D-gluconate + H2O [RHEA:20097]

Pathway: pentose and glucuronate interconversion (carbohydrate metabolism) in Sphingobacterium siyangense.
